Protein neddylation in Colletotrichum graminicola M1.001

Class: Protein modification. Proteins placed by automatic annotation (unreviewed entries).

Other members. Genes: GLRG_08293 (E3QQL1), GLRG_10411 (E3QWM9)
